# Homologous recombination - Metabacillus dongyingensis
KEGG pathway mdg03440
Organism: Metabacillus dongyingensis (Prokaryotes > Bacteria > Bacilli > Metabacillus)
Derived from the reference map by orthology, which does not show that the pathway is active here.
Class: Genetic Information Processing > Replication and repair

Genes:
recJ (K8L98_18315): single-stranded-DNA-specific exonuclease RecJ [K07462; EC 3.1.-.-]
ssb (K8L98_24760): single-stranded DNA-binding protein [K03111]
ssb (K8L98_23515): single-stranded DNA-binding protein [K03111]
recF (K8L98_00020): DNA replication/repair protein RecF [K03629]
recO (K8L98_17855): DNA repair protein RecO [K03584]
recR (K8L98_00175): recombination mediator RecR [K06187]
recA (K8L98_11370): recombinase RecA [K03553]
polA (K8L98_18950): DNA polymerase I [K02335; EC 2.7.7.7]
ruvA (K8L98_18375): Holliday junction branch migration protein RuvA [K03550]
ruvB (K8L98_18370): Holliday junction branch migration DNA helicase RuvB [K03551; EC 5.6.2.4]
recG (K8L98_10815): ATP-dependent DNA helicase RecG [K03655; EC 5.6.2.4]
K8L98_18230: ATP-dependent RecD-like DNA helicase [K03581; EC 3.1.11.5]
dnaE (K8L98_19040): DNA polymerase III subunit alpha [K02337; EC 2.7.7.7]
K8L98_11180: PolC-type DNA polymerase III [K03763; EC 2.7.7.7]
dnaN (K8L98_00010): DNA polymerase III subunit beta [K02338; EC 2.7.7.7]
dnaX (K8L98_00165): DNA polymerase III subunit gamma/tau [K02343; EC 2.7.7.7]
holA (K8L98_18010): DNA polymerase III subunit delta [K02340; EC 2.7.7.7]
holB (K8L98_00240): DNA polymerase III subunit delta' [K02341; EC 2.7.7.7]
K8L98_20630: hypothetical protein [K02342; EC 2.7.7.7]
K8L98_22430: 3'-5' exoribonuclease [K02342; EC 2.7.7.7]
priA (K8L98_10735): primosomal protein N' [K04066; EC 5.6.2.4]
